Valine, leucine, and isoleucine metabolism in Silicibacter lacuscaerulensis ITI 1157
Subsystem of EMBL GEMs Silicibacter lacuscaerulensis ITI 1157, a genome-scale metabolic model of Silicibacter lacuscaerulensis ITI 1157. It holds 18 reactions and 18 genes.
The model file names no subsystems; reactions are grouped by the subsystem or pathway that their identifiers have in BiGG, VMH, KEGG or MetaCyc, so a group may be only a fragment of its pathway.

- H+ + 2 Pyruvate -> (S)-2-Acetolactate + CO2 in the cytosol. Acetolactate synthase (EC 2.2.1.6), encoded by WP_005980555.1 or WP_005981969.1 or (WP_005982576.1 and WP_005982577.1).
- (R)-2,3-Dihydroxy-3-methylbutanoate + NADP+ <-> (S)-2-Acetolactate + H+ + NADPH in the cytosol. Ketol-acid reductoisomerase (2,3-dihydroxy-3-methylbutanoate) (EC 1.1.1.86), encoded by WP_005982265.1.
- (R)-2,3-Dihydroxy-3-methylbutanoate -> 3-Methyl-2-oxobutanoate + H2O in the cytosol. Dihydroxy-acid dehydratase (2,3-dihydroxy-3-methylbutanoate) (EC 4.2.1.9), encoded by WP_005977121.1 or WP_005980186.1.
- 3-Methyl-2-oxobutanoate + Acetyl-CoA + H2O -> 3-Carboxy-3-hydroxy-4-methylpentanoate + CoA + H+ in the cytosol. 2-isopropylmalate synthase (EC 2.3.3.13), encoded by WP_005982974.1 or WP_040633397.1.
- 2-Isopropylmaleate + H2O <-> 3-Carboxy-3-hydroxy-4-methylpentanoate in the cytosol. 2-isopropylmalate hydratase (EC 4.2.1.33), encoded by WP_005979423.1 or (WP_005979423.1 and WP_005979426.1).
- H2O + NAD+ + L-Valine <-> 3-Methyl-2-oxobutanoate + H+ + NADH + Ammonium in the cytosol. Valine dehydrogenase (EC 1.4.1.23, 1.4.1.9), encoded by WP_005978847.1.
- 2-Oxoglutarate + L-Valine <-> 3-Methyl-2-oxobutanoate + L-Glutamate in the cytosol. Valine transaminase (EC 2.6.1.6), encoded by WP_005978851.1 or WP_005979596.1.
- 2-Oxoglutarate + L-Isoleucine <-> (S)-3-Methyl-2-oxopentanoate + L-Glutamate in the cytosol. Isoleucine transaminase (EC 2.6.1.42), encoded by WP_005978851.1 or WP_005979596.1.
- 2-Oxoglutarate + L-Leucine <-> 4-Methyl-2-oxopentanoate + L-Glutamate in the cytosol. Leucine transaminase (EC 2.6.1.67), encoded by WP_005979596.1.
- 4-Methyl-2-oxopentanoate + L-Glutamate -> 2-Oxoglutarate + L-Leucine in the cytosol. Leucine transaminase (irreversible) (EC 2.6.1.67), encoded by WP_005978851.1 or WP_005979441.1 or WP_005979596.1.
- H2O + L-Leucine + NAD+ <-> 4-Methyl-2-oxopentanoate + H+ + NADH + Ammonium in the cytosol. L leucine dehydrogenase (EC 1.4.1.9), encoded by WP_005978847.1.
- 3-Carboxy-2-hydroxy-4-methylpentanoate + NAD+ -> 3-Carboxy-4-methyl-2-oxopentanoate + H+ + NADH in the cytosol. 3-isopropylmalate dehydrogenase (EC 1.1.1.85), no gene assigned.
- 3-Carboxy-4-methyl-2-oxopentanoate + H+ -> 4-Methyl-2-oxopentanoate + CO2 in the cytosol. 2-Oxo-4-methyl-3-carboxypentanoate decarboxylation (EC 1.1.1.85), spontaneous (no gene).
- 3-Carboxy-2-hydroxy-4-methylpentanoate <-> 2-Isopropylmaleate + H2O in the cytosol. 3-isopropylmalate dehydratase (EC 4.2.1.33), encoded by WP_005979423.1 or (WP_005979423.1 and WP_005979426.1).
- L-Threonine -> 2-Oxobutanoate + Ammonium in the cytosol. L-threonine deaminase (EC 4.3.1.19), encoded by WP_005978098.1 or WP_005979849.1 or WP_005980353.1.
- 2-Oxobutanoate + H+ + Pyruvate -> (S)-2-Aceto-2-hydroxybutanoate + CO2 in the cytosol. 2-aceto-2-hydroxybutanoate synthase (EC 2.2.1.6), encoded by WP_005981969.1 or (WP_005982576.1 and WP_005982577.1).
- (S)-2-Aceto-2-hydroxybutanoate + H+ + NADPH <-> (R)-2,3-Dihydroxy-3-methylpentanoate + NADP+ in the cytosol. Ketol-acid reductoisomerase (2-Acetolactate) (EC 1.1.1.86), encoded by WP_005982265.1.
- (R)-2,3-Dihydroxy-3-methylpentanoate -> (S)-3-Methyl-2-oxopentanoate + H2O in the cytosol. Dihydroxy-acid dehydratase (2,3-dihydroxy-3-methylpentanoate) (EC 4.2.1.9), encoded by WP_005977121.1 or WP_005980186.1.